Organism: Ustilago hordei. Proteins placed by automatic annotation (unreviewed entries).

Member: thymidylate synthase (EC 2.1.1.45). Genes: UHOR_03873 (I2FMH7)
  dUMP + (6R)-5,10-methylene-5,6,7,8-tetrahydrofolate = 7,8-dihydrofolate + dTMP [RHEA:12104]

Pathway: dTTP biosynthesis (pyrimidine metabolism) in Ustilago hordei.
